L-leucine biosynthesis in Aminobacter aganoensis

Class: Amino-acid biosynthesis. Proteins placed by automatic annotation (unreviewed entries).

Sub-pathway: L-leucine from 3-methyl-2-oxobutanoate
Step 1 of 4: 2-isopropylmalate synthase (EC 2.3.3.13). Genes: leuA (GGR00_005194, A0A7X0KNP3)
  3-methyl-2-oxobutanoate + acetyl-CoA + H2O = (2S)-2-isopropylmalate + CoA + H(+) [RHEA:21524]
Step 2 of 4: 3-isopropylmalate dehydratase (EC 4.2.1.33). Genes: leuD (GGR00_004456, A0A7X0FC20), leuC (GGR00_003440, A0A7X0KM07)
  (2R,3S)-3-isopropylmalate = (2S)-2-isopropylmalate [RHEA:32287]
Step 3 of 4: 3-isopropylmalate dehydrogenase (EC 1.1.1.85). Genes: leuB (GGR00_004461, A0A7X0FBF9)
  (2R,3S)-3-isopropylmalate + NAD(+) = 4-methyl-2-oxopentanoate + CO2 + NADH [RHEA:32271]
Step 4 of 4: branched-chain-amino-acid transaminase (EC 2.6.1.42). Genes: ilvE (GGR00_002775, A0A7X0F8L2)
  L-valine + 2-oxoglutarate = 3-methyl-2-oxobutanoate + L-glutamate [RHEA:24813]
  L-leucine + 2-oxoglutarate = 4-methyl-2-oxopentanoate + L-glutamate [RHEA:18321]
  L-isoleucine + 2-oxoglutarate = (S)-3-methyl-2-oxopentanoate + L-glutamate [RHEA:24801]
